Mitophagy - animal - Ochotona princeps (American pika)
KEGG pathway opi04137
Organism: Ochotona princeps (American pika) (Eukaryotes > Animals > Mammals > Lagomorpha)
Projected from a reference pathway through KEGG orthologs, so not all of it need apply to this organism.
Class: Cellular Processes > Transport and catabolism

Mitochondria act as the energy powerhouse of the cell, and are essential for eukaryotic cells to grow and function normally. However, deleterious byproducts of oxidative phosphorylation process called reactive oxidative species (ROS) lead to mitochondrial dysfunction. If the damage is too excessive to be repaired, such mitochondria are selectively recognized and targeted for degradation by a specific mode of autophagy, termed mitophagy. The loss of the mitochondrial membrane potential can induce mitophagy, involving the kinase PINK1 and the E3 ligase Parkin. PINK1 serves as the sensor for the mitochondrial depolarization and recruits Parkin, followed by ubiquitin-dependent recruitment of mitophagy receptors. There are also several PINK1/Parkin-independent mitophagy pathways, in which a group of LIR-containing receptors are required in response to different stimuli. Mitophagy contributes to the maintenance of a healthy mitochondrial network and the prevention of programmed cell death.

Interactions and regulation (reference wiring, genes placed by orthology):
* AMFR activates the complex of RPS27A/101519104 [RP-S27Ae]/101535232 [RP-S27Ae] + MFN1 group (MFN1, MFN2, RHOT1, RHOT2, FKBP8, TOMM70) by ubiquitination.
* SMURF2/101529259 [SMURF]/101535668 [SMURF] activates the complex of RPS27A/101519104 [RP-S27Ae]/101535232 [RP-S27Ae] + MFN1 group by ubiquitination.
* TRAF2 activates the complex of RPS27A/101519104 [RP-S27Ae]/101535232 [RP-S27Ae] + MFN1 group by ubiquitination.
* MARCHF5 activates the complex of RPS27A/101519104 [RP-S27Ae]/101535232 [RP-S27Ae] + MFN1 group by ubiquitination.
* AMBRA1 activates PINK1 and HUWE1.
* PINK1 activates BCL2L1 by phosphorylation.
* HUWE1 activates the complex of RPS27A/101519104 [RP-S27Ae]/101535232 [RP-S27Ae] + MFN1 group by ubiquitination.
* The complex of PINK1 + TOMM40L/TOMM40 + TOMM70 + TOMM20L/TOMM20/101530246 [TOM20] + TOMM7/101533809 [TOM7] activates SIAH1, ARIH1 and BECN2/BECN1.
* The complex of PINK1 + TOMM40L/TOMM40 + TOMM70 + TOMM20L/TOMM20/101530246 [TOM20] + TOMM7/101533809 [TOM7] activates PRKN by phosphorylation.
* ARIH1 activates the complex of RPS27A/101519104 [RP-S27Ae]/101535232 [RP-S27Ae] + MFN1 group by ubiquitination.
* SIAH1 activates the complex of RPS27A/101519104 [RP-S27Ae]/101535232 [RP-S27Ae] + MFN1 group by ubiquitination.
* PRKN activates the complex of RPS27A/101519104 [RP-S27Ae]/101535232 [RP-S27Ae] + MFN1 group by ubiquitination.
* PRKN inhibits MFN2.
* MFN2 binds OPA1.
* MUL1 activates the complex of RPS27A/101519104 [RP-S27Ae]/101535232 [RP-S27Ae] + MFN1 group by ubiquitination.
* TBK1 activates SQSTM1, CALCOCO2 and OPTN by phosphorylation.
* CALCOCO2 binds GABARAP group (GABARAP, GABARAPL2, GABARAPL1, MAP1LC3C, MAP1LC3A, MAP1LC3B, 101536615 [GABARAP]).
* SQSTM1 binds GABARAP group.
* OPTN binds GABARAP group.
* USP8 activates PRKN.
* USP15 inhibits MFN1 group.
* MFN1 group binds TAX1BP1, SQSTM1, CALCOCO2, OPTN and NBR1.
* TAX1BP1 binds GABARAP group.
* NBR1 binds GABARAP group.
* USP30 inhibits MFN1 group.
* CSNK2A1/CSNK2A2/CSNK2B inhibits FUNDC1/101530015 [FUNDC1] by phosphorylation.
* FUNDC1/101530015 [FUNDC1] binds GABARAP group.
* SRC inhibits FUNDC1/101530015 [FUNDC1] by phosphorylation.
* ULK1 activates FUNDC1/101530015 [FUNDC1], BNIP3/105942119 [BNIP3] and BNIP3L by phosphorylation.
* BNIP3L binds GABARAP group.
* BNIP3/105942119 [BNIP3] binds GABARAP group.
* EIF2AK3 phosphorylates EIF2S1.
* EIF2S1 activates ATF4.
* ATF4 induces expression of PRKN.
* HRAS group (HRAS, KRAS, NRAS, MRAS, RRAS, RRAS2, 101520719 [MRAS]) indirectly activates HIF1A.
* HIF1A induces expression of BNIP3/105942119 [BNIP3] and BNIP3L.
* MAPK8/MAPK9/MAPK10 activates JUN by phosphorylation.
* E2F1 induces expression of BNIP3/105942119 [BNIP3].
* RELA represses expression of BNIP3/105942119 [BNIP3].
* BCL2L13 binds GABARAP group.
* FKBP8 binds GABARAP group.
* MUL1 binds GABARAP group.
* PHB2 binds GABARAP group.
* NLRX1 binds GABARAP group.
* MTX3/MTX2/MTX1 binds GABARAP group.
* FOXO3 activates CITED2.
* CITED2 represses expression of BNIP3L.
* SP1 induces expression of BNIP3L.
* TP53 induces expression of BNIP3L.
* RABGEF1 activates RAB5A/RAB5B/RAB5C.
* The complex of MON1B/MON1A + CCZ1 activates RAB7A/RAB7B.
* PRKN indirectly activates MITF, TFEB and TFE3.
* FIS1 activates TBC1D15/TBC1D17.
* TBC1D15/TBC1D17 activates RAB7A/RAB7B.

Genes:
* HRAS (101531636): GTPase HRas [K02833]
* 101519104: ubiquitin-40S ribosomal protein S27a-like [K02977]
* RPS27A (101526637): ubiquitin-40S ribosomal protein S27a [K02977]
* 101535232: ubiquitin-like [K02977]
* CSNK2A1 (101522550): casein kinase II subunit alpha [K03097; EC 2.7.11.1]
* CSNK2A2 (101532766): casein kinase II subunit alpha' [K03097; EC 2.7.11.1]
* CSNK2B (101523254): casein kinase II subunit beta [K03115]
* TRAF2 (101527835): TNF receptor-associated factor 2 isoform X2 [K03173; EC 2.3.2.27]
* EIF2S1 (101522715): eukaryotic translation initiation factor 2 subunit 1 [K03237]
* ATF4 (101521567): cyclic AMP-dependent transcription factor ATF-4 [K04374]
* MAPK8 (101518695): mitogen-activated protein kinase 8 [K04440; EC 2.7.11.24]
* MAPK9 (101524844): mitogen-activated protein kinase 9 isoform X1 [K04440; EC 2.7.11.24]
* MAPK10 (101531453): mitogen-activated protein kinase 10 isoform X1 [K04440; EC 2.7.11.24]
* JUN (101521685): transcription factor AP-1 [K04448]
* TP53 (101528346): cellular tumor antigen p53 [K04451]
* SIAH1 (101516347): E3 ubiquitin-protein ligase SIAH1 [K04506; EC 2.3.2.27]
* PRKN (101518416): LOW QUALITY PROTEIN: E3 ubiquitin-protein ligase parkin [K04556; EC 2.3.2.31]
* BCL2L1 (101518143): bcl-2-like protein 1 [K04570]
* SMURF2 (101525773): E3 ubiquitin-protein ligase SMURF2 isoform X1 [K04678; EC 2.3.2.26]
* 101529259: E3 ubiquitin-protein ligase SMURF1 [K04678; EC 2.3.2.26]
* 101535668: E3 ubiquitin-protein ligase SMURF1-like [K04678; EC 2.3.2.26]
* SP1 (101533630): transcription factor Sp1 isoform X1 [K04684]
* RELA (101530066): transcription factor p65 [K04735]
* TBK1 (101524697): serine/threonine-protein kinase TBK1 [K05410; EC 2.7.11.10]
* PINK1 (101521981): serine/threonine-protein kinase PINK1, mitochondrial [K05688; EC 2.7.11.1]
* SRC (101517070): proto-oncogene tyrosine-protein kinase Src isoform X2 [K05704; EC 2.7.10.2]
* MFN2 (101523963): mitofusin-2 [K06030; EC 3.6.5.-]
* KRAS (101534080): GTPase KRas isoform X1 [K07827]
* NRAS (101524465): GTPase NRas [K07828]
* RRAS (101522344): ras-related protein R-Ras [K07829]
* RRAS2 (101521899): ras-related protein R-Ras2 [K07830]
* 101520719: Ras-related protein M-Ras [K07831]
* MRAS (101532780): ras-related protein M-Ras [K07831]
* RHOT1 (101531609): mitochondrial Rho GTPase 1 [K07870; EC 3.6.5.-]
* RHOT2 (101535647): mitochondrial Rho GTPase 2 [K07871; EC 3.6.5.-]
* RAB5A (101522222): ras-related protein Rab-5A isoform X1 [K07887]
* RAB5B (101516760): ras-related protein Rab-5B isoform X1 [K07888]
* RAB5C (101527032): ras-related protein Rab-5C isoform X2 [K07889]
* RAB7A (101519184): ras-related protein Rab-7a [K07897; EC 3.6.5.2]
* RAB7B (101531948): ras-related protein Rab-7b isoform X1 [K07898]
* HIF1A (101523241): hypoxia-inducible factor 1-alpha isoform X1 [K08268]
* BECN2 (101525966): beclin-2 [K08334]
* BECN1 (101531849): beclin-1 isoform X1 [K08334]
* GABARAP (101520427): gamma-aminobutyric acid receptor-associated protein-like [K08341]
* GABARAPL2 (101523275): gamma-aminobutyric acid receptor-associated protein-like 2 [K08341]
* GABARAPL1 (101523719): gamma-aminobutyric acid receptor-associated protein-like 1 [K08341]
* 101536615: gamma-aminobutyric acid receptor-associated protein [K08341]
* EIF2AK3 (101527487): eukaryotic translation initiation factor 2-alpha kinase 3 [K08860; EC 2.7.11.1]
* TFE3 (101534870): transcription factor E3 [K09105]
* FOXO3 (101521783): forkhead box protein O3 [K09408]
* MITF (101517467): microphthalmia-associated transcription factor isoform X1 [K09455]
* FKBP8 (101530233): peptidyl-prolyl cis-trans isomerase FKBP8 isoform X1 [K09574; EC 5.2.1.8]
* MAP1LC3C (101525725): microtubule-associated proteins 1A/1B light chain 3C [K10435]
* MAP1LC3A (101526157): microtubule-associated proteins 1A/1B light chain 3A isoform X2 [K10435]
* MAP1LC3B (101531578): microtubule-associated proteins 1A/1B light chain 3B [K10435]
* HUWE1 (101529413): E3 ubiquitin-protein ligase HUWE1 [K10592; EC 2.3.2.26]
* AMFR (101522119): E3 ubiquitin-protein ligase AMFR [K10636; EC 2.3.2.36]
* MARCHF5 (101524792): E3 ubiquitin-protein ligase MARCHF5 [K10660; EC 2.3.2.27]
* TOMM40L (101517079): mitochondrial import receptor subunit TOM40 [K11518]
* TOMM40 (101522598): mitochondrial import receptor subunit TOM40 [K11518]
* USP8 (101534765): ubiquitin carboxyl-terminal hydrolase 8 [K11839; EC 3.4.19.12]
* USP30 (101528812): ubiquitin carboxyl-terminal hydrolase 30 [K11851; EC 3.4.19.12]
* ARIH1 (101520208): E3 ubiquitin-protein ligase ARIH1 [K11968; EC 2.3.2.31]
* NLRX1 (101517396): NLR family member X1 [K12653]
* VCP (101535912): transitional endoplasmic reticulum ATPase [K13525]
* SQSTM1 (101524376): sequestosome-1 isoform X1 [K14381]
* BNIP3 (101536398): BCL2/adenovirus E1B 19 kDa protein-interacting protein 3 [K15464]
* 105942119: LOW QUALITY PROTEIN: BCL2/adenovirus E1B 19 kDa protein-interacting protein 3-like [K15464]
* BNIP3L (101524065): BCL2/adenovirus E1B 19 kDa protein-interacting protein 3-like isoform X1 [K15465]
* BCL2L13 (101530457): Bcl-2-like protein 13 [K15485]
* TFEB (101533513): transcription factor EB [K15590]
* MUL1 (101536115): mitochondrial ubiquitin ligase activator of NFKB 1 [K15688; EC 2.3.2.27]
* OPA1 (101515990): dynamin-like 120 kDa protein, mitochondrial [K17079; EC 3.6.5.5]
* PHB2 (101518422): prohibitin-2 isoform X1 [K17081]
* E2F1 (101529862): transcription factor E2F1 [K17454]
* TOMM70 (101530800): mitochondrial import receptor subunit TOM70 [K17768]
* TOMM20L (101521662): mitochondrial import receptor subunit TOM20 [K17770]
* TOMM20 (101528923): mitochondrial import receptor subunit TOM20 [K17770]
* 101530246: mitochondrial import receptor subunit TOM20 [K17770]
* 101533809: mitochondrial import receptor subunit TOM7 homolog [K17771]
* TOMM7 (105941666): mitochondrial import receptor subunit TOM7 homolog isoform X1 [K17771]
* MTX3 (101518223): metaxin [K17776]
* MTX2 (101523566): metaxin [K17776]
* MTX1 (101532386): metaxin [K17776]
* ATG9A (101516063): autophagy-related protein 9A [K17907]
* ATG9B (101519634): autophagy-related protein 9B [K17907]
* FIS1 (101534311): mitochondrial fission 1 protein [K17969]
* AMBRA1 (101529943): activating molecule in BECN1-regulated autophagy protein 1 isoform X1 [K17985]
* FUNDC1 (101524015): FUN14 domain-containing protein 1 isoform X1 [K17986]
* 101530015: FUN14 domain-containing protein 1-like [K17986]
* NBR1 (101529241): next to BRCA1 gene 1 protein isoform X1 [K17987]
* TBC1D17 (101518664): TBC1 domain family member 17 isoform X1 [K19945]
* OPTN (101518990): LOW QUALITY PROTEIN: optineurin [K19946]
* RABGEF1 (101521528): rab5 GDP/GTP exchange factor isoform X1 [K20131]
* TBC1D15 (101524397): TBC1 domain family member 15 isoform X1 [K20168]
* MON1B (101523758): vacuolar fusion protein MON1 homolog B isoform X1 [K20195]
* MON1A (101530021): vacuolar fusion protein MON1 homolog A isoform X1 [K20195]
* USP15 (101532852): ubiquitin carboxyl-terminal hydrolase 15 [K21343; EC 3.4.19.12]
* TAX1BP1 (101535272): tax1-binding protein 1 isoform X1 [K21347]
* CALCOCO2 (101525929): calcium-binding and coiled-coil domain-containing protein 2 [K21348]
* MFN1 (101530792): mitofusin 1 [K21356; EC 3.6.5.-]
* ULK1 (101521994): serine/threonine-protein kinase ULK1 isoform X2 [K21357; EC 2.7.11.1]
* CITED2 (101532697): Cbp/p300-interacting transactivator 2 [K21361]
* CCZ1 (101529418): vacuolar fusion protein CCZ1 homolog [K27045]
